Organism: Calamus simplicifolius
Source: MapMan bin assignment (PLAZA 5.0)

Genes assigned to this bin (3):
- CALSI_Maker00012118
- CALSI_Maker00016161
- CALSI_Maker00037352

MapMan bin: Protein biosynthesis > ribosome biogenesis > large ribosomal subunit (LSU) > LSU proteome > component RPL3
Identifier: 17.1.2.1.1
Parent bin: Protein biosynthesis > ribosome biogenesis > large ribosomal subunit (LSU) > LSU proteome
